Pathway: Ether lipid metabolism - Cherax quadricarinatus (Australian red claw crayfish)
KEGG pathway cqd00565
Organism: Cherax quadricarinatus (Australian red claw crayfish) (Eukaryotes > Animals > other Arthropods > Crustaceans)
The steps and any description are KEGG's general ones. This genome's genes are matched to them by orthology.
Class: Metabolism > Lipid metabolism

## Reactions
- 1-(1-Alkenyl)-sn-glycero-3-phosphocholine => sn-Glycero-3-phosphocholine. 1-(1-Alkenyl)-sn-glycero-3-phosphocholine + H2O <=> Aldehyde + sn-Glycero-3-phosphocholine (R02745, EC 3.3.2.2). Catalysed by alkenylglycerophosphocholine hydrolase: 128688605, 128690250.
- sn-Glycero-3-phosphoethanolamine => 1-(1-Alkenyl)-sn-glycero-3-phosphoethanolamine. 1-(1-Alkenyl)-sn-glycero-3-phosphoethanolamine + H2O <=> Aldehyde + sn-Glycero-3-phosphoethanolamine (R03415, EC 3.3.2.2). Catalysed by alkenylglycerophosphocholine hydrolase: 128688605, 128690250.
- O-1-Alk-1-enyl-2-acyl-sn-glycero-3-phosphoethanolamine => 1-(1-Alkenyl)-sn-glycero-3-phosphoethanolamine. O-1-Alk-1-enyl-2-acyl-sn-glycero-3-phosphoethanolamine + H2O <=> 1-(1-Alkenyl)-sn-glycero-3-phosphoethanolamine + Carboxylate (R07379, EC 3.1.1.4). Catalysed by secretory phospholipase A2: 128686824, 128696119, 128696812, 128697244; cytosolic phospholipase A2: 128701563, 138850928; calcium-independent phospholipase A2: 128694644, iPLA2-VIA (128697465).
- 1-(1-Alkenyl)-sn-glycero-3-phosphoethanolamine => 1-(1-Alkenyl)-sn-glycerol. 1-(1-Alkenyl)-sn-glycero-3-phosphoethanolamine + H2O <=> 1-(1-Alkenyl)-sn-glycerol + Ethanolamine phosphate (R07380, EC 3.1.4.-). Catalysed by ectonucleotide pyrophosphatase/phosphodiesterase family member 6: 128702081.
- 1-(1-Alkenyl)-sn-glycero-3-phosphoethanolamine => 1-(1-Alkenyl)-sn-glycero-3-phosphate. 1-(1-Alkenyl)-sn-glycero-3-phosphoethanolamine + H2O <=> 1-(1-Alkenyl)-sn-glycero-3-phosphate + Ethanolamine (R07388, EC 3.1.4.39). Catalysed by lysophospholipase D: 128684806.
- O-1-Alk-1-enyl-2-acyl-sn-glycero-3-phosphoethanolamine <=> 1-Alkenyl-2-acylglycerol. O-1-Alk-1-enyl-2-acyl-sn-glycero-3-phosphoethanolamine + CMP <=> 1-Alkenyl-2-acylglycerol + CDP-ethanolamine (R07384, EC 2.7.8.1). Catalysed by ethanolaminephosphotransferase: 128700966, bbc (128702040).
- O-1-Alk-1-enyl-2-acyl-sn-glycero-3-phosphoethanolamine => 2-Acyl-1-(1-alkenyl)-sn-glycero-3-phosphate. O-1-Alk-1-enyl-2-acyl-sn-glycero-3-phosphoethanolamine + H2O <=> 2-Acyl-1-(1-alkenyl)-sn-glycero-3-phosphate + Ethanolamine (R07385, EC 3.1.4.4). Catalysed by phospholipase D1/2: 128688272, 128688273, 128695366, 128706628, 138852415; phospholipase D3/4: 128700048.
- 2-Acetyl-1-alkyl-sn-glycero-3-phosphocholine => 1-Organyl-2-lyso-sn-glycero-3-phosphocholine. 2-Acetyl-1-alkyl-sn-glycero-3-phosphocholine + H2O <=> 1-Organyl-2-lyso-sn-glycero-3-phosphocholine + Acetate (R04452, EC 3.1.1.47). Catalysed by platelet-activating factor acetylhydrolase: 128698026; platelet-activating factor acetylhydrolase IB subunit alpha: Lis-1 (128690334); platelet-activating factor acetylhydrolase IB subunit beta/gamma: Paf-AHalpha (128704653).
- 1-Organyl-2-lyso-sn-glycero-3-phosphocholine => 2-Acetyl-1-alkyl-sn-glycero-3-phosphocholine. Acetyl-CoA + 1-Organyl-2-lyso-sn-glycero-3-phosphocholine <=> CoA + 2-Acetyl-1-alkyl-sn-glycero-3-phosphocholine (R03437, EC 2.3.1.67). Catalysed by lysophosphatidylcholine acyltransferase / lyso-PAF acetyltransferase: LPCAT (128700520).
- 1-Organyl-2-lyso-sn-glycero-3-phosphocholine => 1-Radyl-2-acyl-sn-glycero-3-phosphocholine. Acyl-CoA + 1-Organyl-2-lyso-sn-glycero-3-phosphocholine <=> CoA + 1-Radyl-2-acyl-sn-glycero-3-phosphocholine (R03438, EC 2.3.1.23). Catalysed by lysophosphatidylcholine acyltransferase / lyso-PAF acetyltransferase: LPCAT.
- 1-Radyl-2-acyl-sn-glycero-3-phosphocholine => 1-Organyl-2-lyso-sn-glycero-3-phosphocholine. 1-Radyl-2-acyl-sn-glycero-3-phosphocholine + H2O <=> 1-Organyl-2-lyso-sn-glycero-3-phosphocholine + Carboxylate (R07387, EC 3.1.1.4). Catalysed by secretory phospholipase A2: 128686824, 128696119, 128696812, 128697244; cytosolic phospholipase A2: 128701563, 138850928; calcium-independent phospholipase A2: 128694644, iPLA2-VIA.
- 2-Acyl-1-alkyl-sn-glycero-3-phosphate => 1-Alkyl-2-acylglycerol. 2-Acyl-1-alkyl-sn-glycero-3-phosphate + H2O <=> 1-Alkyl-2-acylglycerol + Orthophosphate (R04162, EC 3.1.3.4). Catalysed by phospholipid phosphatase: 128692921.
- 1-Alkyl-2-acylglycerol => 1-Alkyl-2-acylglycerophosphoethanolamine. CDP-ethanolamine + 1-Alkyl-2-acylglycerol <=> CMP + 1-Alkyl-2-acylglycerophosphoethanolamine (R06364, EC 2.7.8.1). Catalysed by ethanolaminephosphotransferase: 128700966, bbc.
- 1-Alkyl-2-acylglycerophosphoethanolamine => O-1-Alk-1-enyl-2-acyl-sn-glycero-3-phosphoethanolamine. 1-Alkyl-2-acylglycerophosphoethanolamine + 2 Ferrocytochrome b5 + Oxygen + 2 H+ <=> O-1-Alk-1-enyl-2-acyl-sn-glycero-3-phosphoethanolamine + 2 Ferricytochrome b5 + 2 H2O (R04571, EC 1.14.19.77). Catalysed by plasmanylethanolamine desaturase: Kua (128698003).
- Galactosyl-1-alkyl-2-acylglycerol => Seminolipid. 3'-Phosphoadenylyl sulfate + Galactosyl-1-alkyl-2-acylglycerol <=> Adenosine 3',5'-bisphosphate + Seminolipid (R10805, EC 2.8.2.11). Catalysed by galactosylceramide sulfotransferase: 128692848, 128692919.
- Acylglycerone phosphate => O-Alkylglycerone phosphate. Acylglycerone phosphate + Long-chain alcohol <=> O-Alkylglycerone phosphate + Long-chain acid anion (R04311, EC 2.5.1.26). Catalysed by alkyldihydroxyacetonephosphate synthase: Agps (128686982).
